Organism: Sphingomonas paucimobilis NBRC 13935. Proteins placed by automatic annotation (unreviewed entries).

Sub-pathway: L-homocysteine from O-succinyl-L-homoserine
Step 1 of 1. Genes: metB (SP6_44_00260, A0A0C9N5Q7)
  O-succinyl-L-homoserine + hydrogen sulfide = L-homocysteine + succinate [RHEA:27826]

Sub-pathway: L-homoserine from L-aspartate
Step 1 of 3: aspartate kinase (EC 2.7.2.4). Genes: lysC (SP6_57_00320, A0A0C9N7G8)
  L-aspartate + ATP = 4-phospho-L-aspartate + ADP [RHEA:23776]
Step 2 of 3: aspartate-semialdehyde dehydrogenase (EC 1.2.1.11). Genes: asd (SP6_50_00010, A0A0C9MWK8)
  L-aspartate 4-semialdehyde + phosphate + NADP(+) = 4-phospho-L-aspartate + NADPH + H(+) [RHEA:24284]

Sub-pathway: O-acetyl-L-homoserine from L-homoserine
Step 1 of 1: homoserine O-acetyltransferase (EC 2.3.1.31). Genes: metX (SP6_27_00100, A0A0C9M2F0)
  L-homoserine + acetyl-CoA = O-acetyl-L-homoserine + CoA [RHEA:13701]

Not placed at a step:
Other members. Genes: thrA (SP6_17_00380, A0A0C9MRG7)

Pathway: L-methionine biosynthesis via de novo pathway (amino-acid biosynthesis) in Sphingomonas paucimobilis NBRC 13935.
